# Protein biosynthesis > organelle machinery > mitochondrial ribosome > large ribosomal subunit proteome > component mtRPL11

Organism: Lotus japonicus
Source: MapMan bin assignment (PLAZA 5.0)

Genes assigned to this bin (1):
- Lj6g0008238

Identifier: 17.7.1.1.11
Parent bin: Protein biosynthesis > organelle machinery > mitochondrial ribosome > large ribosomal subunit proteome
